One subsystem of EMBL GEMs Lactobacillus vini DSM 20605, a genome-scale metabolic model of Lactobacillus vini DSM 20605: 7 reactions and 2 genes.
The model file names no subsystems; reactions are grouped by the subsystem or pathway that their identifiers have in BiGG, VMH, KEGG or MetaCyc, so a group may be only a fragment of its pathway.

1. Butanol transport via diffusion (extracellular to periplasm)
   Butanol [extracellular space] <-> Butanol [periplasm]
   Genes: WP_010579591.1

2. Benzyl alcohol transport via diffusion (extraorganism to periplasm)
   Benzyl alcohol [periplasm] <-> Benzyl alcohol [extracellular space]
   Genes: WP_010579591.1

3. Fe-enterobactin transport via ton system (extracellular)
   Fe-enterobactin [extracellular space] + H+ [periplasm] -> H+ [cytosol] + Fe-enterobactin [periplasm]

4. Guanine transport via diffusion (extracellular to periplasm)
   Guanine [extracellular space] <-> Guanine [periplasm]
   Genes: WP_010579591.1

5. 4-hydroxyphenylacetate transport via diffusion (extracellular to periplasm)
   4-Hydroxyphenylacetate [extracellular space] <-> 4-Hydroxyphenylacetate [periplasm]
   Genes: WP_010580250.1

6. Salmochelin S4 Fe III transport via ton system extracellular
   H+ [periplasm] + Salmochelin-S4-Fe-III [extracellular space] -> H+ [cytosol] + Salmochelin-S4-Fe-III [periplasm]

7. Toluene  outer membrane porin transport
   Toluene [extracellular space] <-> Toluene [periplasm]
   Genes: WP_010579591.1

Subsystem: Transport, Outer Membrane